Organism: Castor canadensis. Proteins placed by automatic annotation (unreviewed entries).

Member: gluconokinase (EC 2.7.1.12). Genes: Idnk (A0A8B7VQI0)
  D-gluconate + ATP = 6-phospho-D-gluconate + ADP + H(+) [RHEA:19433]

Pathway: D-gluconate degradation (carbohydrate acid metabolism) in Castor canadensis.
